Tetrahydrofolate interconversion in Pelagibacterium luteolum

Class: One-carbon metabolism. Proteins placed by automatic annotation (unreviewed entries).

Member: glycine hydroxymethyltransferase (EC 2.1.2.1); D-alanine 2-hydroxymethyltransferase (EC 2.1.2.7). Genes: glyA (SAMN04487974_106135, A0A1G7WI48)
  (6R)-5,10-methylene-5,6,7,8-tetrahydrofolate + glycine + H2O = (6S)-5,6,7,8-tetrahydrofolate + L-serine [RHEA:15481]
  (6R)-5,10-methylene-5,6,7,8-tetrahydrofolate + D-alanine + H2O = 2-methylserine + (6S)-5,6,7,8-tetrahydrofolate [RHEA:10064]
Member: methylenetetrahydrofolate reductase (NADH) (EC 1.5.1.54); methylenetetrahydrofolate reductase [NAD(P)H] (EC 1.5.1.20). Genes: SAMN04487974_103103 (A0A1G7UJ68)
  (6S)-5-methyl-5,6,7,8-tetrahydrofolate + NAD(+) = (6R)-5,10-methylene-5,6,7,8-tetrahydrofolate + NADH + H(+) [RHEA:19821]
Member: methenyltetrahydrofolate cyclohydrolase (EC 3.5.4.9); methylenetetrahydrofolate dehydrogenase (NADP(+)) (EC 1.5.1.5). Genes: folD (SAMN04487974_103368, A0A1G7UYY7)
  (6R)-5,10-methenyltetrahydrofolate + H2O = (6R)-10-formyltetrahydrofolate + H(+) [RHEA:23700]
  (6R)-5,10-methylene-5,6,7,8-tetrahydrofolate + NADP(+) = (6R)-5,10-methenyltetrahydrofolate + NADPH [RHEA:22812]
